Glycerol degradation via glycerol kinase pathway in Levilactobacillus brevis ATCC 367

Class: Polyol metabolism. Proteins placed by automatic annotation (unreviewed entries).

Sub-pathway: sn-glycerol 3-phosphate from glycerol
Step 1 of 1: glycerol kinase (EC 2.7.1.30). Genes: glpK (LVIS_0897, Q03RY9), glpK (LVIS_0238, Q03TR8)
  glycerol + ATP = sn-glycerol 3-phosphate + ADP + H(+) [RHEA:21644]
